Pentose phosphate pathway in Geotrichum candidum

Class: Carbohydrate degradation. Proteins placed by automatic annotation (unreviewed entries).

Sub-pathway: D-ribose 5-phosphate from D-ribulose 5-phosphate (non-oxidative stage)
Step 1 of 1: ribose-5-phosphate isomerase (EC 5.3.1.6). Genes: BN980_GECA04s00978g (A0A0J9X6T1)
  aldehydo-D-ribose 5-phosphate = D-ribulose 5-phosphate [RHEA:14657]

Sub-pathway: D-glyceraldehyde 3-phosphate and beta-D-fructose 6-phosphate from D-ribose 5-phosphate and D-xylulose 5-phosphate (non-oxidative stage)
Step 2 of 3: transaldolase (EC 2.2.1.2). Genes: BN980_GECA01s10768g (A0A0J9X2V4)
  D-sedoheptulose 7-phosphate + D-glyceraldehyde 3-phosphate = D-erythrose 4-phosphate + beta-D-fructose 6-phosphate [RHEA:17053]

Sub-pathway: D-ribulose 5-phosphate from D-glucose 6-phosphate (oxidative stage)
Step 1 of 3: glucose-6-phosphate dehydrogenase (NADP(+)) (EC 1.1.1.49); glucose-6-phosphate dehydrogenase [NAD(P)(+)] (EC 1.1.1.363). Genes: BN980_GECA16s00890g (A0A0J9XGH3), BN980_GECA17s01550g (A0A0J9XHW7)
  D-glucose 6-phosphate + NADP(+) = 6-phospho-D-glucono-1,5-lactone + NADPH + H(+) [RHEA:15841]
Step 3 of 3: phosphogluconate dehydrogenase (NADP(+)-dependent, decarboxylating) (EC 1.1.1.44). Genes: BN980_GECA07s00637g (A0A0J9XAB6)
  6-phospho-D-gluconate + NADP(+) = D-ribulose 5-phosphate + CO2 + NADPH [RHEA:10116]

Sub-pathway: D-xylulose 5-phosphate from D-ribulose 5-phosphate (non-oxidative stage)
Step 1 of 1: ribulose-phosphate 3-epimerase (EC 5.1.3.1). Genes: BN980_GECA32s00208g (A0A0J9XK29)
  D-ribulose 5-phosphate = D-xylulose 5-phosphate [RHEA:13677]
